(R)-pantothenate biosynthesis in Chryseobacterium koreense CCUG 49689

Class: Cofactor biosynthesis. Proteins placed by automatic annotation (unreviewed entries).

Sub-pathway: (R)-pantoate from 3-methyl-2-oxobutanoate
Step 1 of 2: 3-methyl-2-oxobutanoate hydroxymethyltransferase (EC 2.1.2.11). Genes: panB (ACM44_07865, A0A0J7IZQ0)
  (6R)-5,10-methylene-5,6,7,8-tetrahydrofolate + 3-methyl-2-oxobutanoate + H2O = 2-dehydropantoate + (6S)-5,6,7,8-tetrahydrofolate [RHEA:11824]

Sub-pathway: beta-alanine from L-aspartate
Step 1 of 1: aspartate 1-decarboxylase (EC 4.1.1.11). Genes: panD (ACM44_05165, A0A0J7LRK3)
  L-aspartate + H(+) = beta-alanine + CO2 [RHEA:19497]

Sub-pathway: (R)-pantothenate from (R)-pantoate and beta-alanine
Step 1 of 1: pantoate--beta-alanine ligase (AMP-forming) (EC 6.3.2.1). Genes: panC (ACM44_05090, A0A0J7J0N4)
  (R)-pantoate + beta-alanine + ATP = (R)-pantothenate + AMP + diphosphate + H(+) [RHEA:10912]
